Organism: Pontixanthobacter gangjinensis. Proteins placed by automatic annotation (unreviewed entries).

Sub-pathway: iminoaspartate from L-aspartate (oxidase route)
Step 1 of 1: L-aspartate oxidase (EC 1.4.3.16). Genes: nadB (GRI36_03705, A0A6I4SMK2)
  L-aspartate + O2 = iminosuccinate + H2O2 [RHEA:25876]

Sub-pathway: quinolinate from L-kynurenine
Step 2 of 3: kynureninase (EC 3.7.1.3). Genes: kynU (GRI36_01170, A0A6I4SL09)
  L-kynurenine + H2O = anthranilate + L-alanine + H(+) [RHEA:16813]
  3-hydroxy-L-kynurenine + H2O = 3-hydroxyanthranilate + L-alanine + H(+) [RHEA:25143]

Sub-pathway: quinolinate from iminoaspartate
Step 1 of 1: quinolinate synthase (EC 2.5.1.72). Genes: nadA (GRI36_13120, A0A6I4SQZ0)
  iminosuccinate + dihydroxyacetone phosphate = quinolinate + phosphate + 2 H2O + H(+) [RHEA:25888]

Sub-pathway: nicotinate D-ribonucleotide from quinolinate
Step 1 of 1: nicotinate-nucleotide diphosphorylase (carboxylating) (EC 2.4.2.19). Genes: nadC (GRI36_02620, A0A6I4SJ65)
  nicotinate beta-D-ribonucleotide + CO2 + diphosphate = quinolinate + 5-phospho-alpha-D-ribose 1-diphosphate + 2 H(+) [RHEA:12733]

Sub-pathway: deamido-NAD(+) from nicotinate D-ribonucleotide
Step 1 of 1: nicotinate-nucleotide adenylyltransferase (EC 2.7.7.18). Genes: nadD (GRI36_02075, A0A6I4SIK9)
  nicotinate beta-D-ribonucleotide + ATP + H(+) = deamido-NAD(+) + diphosphate [RHEA:22860]

Sub-pathway: NAD(+) from deamido-NAD(+) (L-Gln route)
Step 1 of 1: NAD(+) synthase (glutamine-hydrolyzing) (EC 6.3.5.1). Genes: nadE (GRI36_06845, A0A6I4SN60)
  deamido-NAD(+) + L-glutamine + ATP + H2O = L-glutamate + AMP + diphosphate + NAD(+) + H(+) [RHEA:24384]

Pathway: NAD(+) biosynthesis (cofactor biosynthesis) in Pontixanthobacter gangjinensis.
